IMP biosynthesis via salvage pathway in Nicoletella semolina

Class: Purine metabolism. Proteins placed by automatic annotation (unreviewed entries).

Sub-pathway: IMP from hypoxanthine
Step 1 of 1: hypoxanthine phosphoribosyltransferase (EC 2.4.2.8). Genes: EV693_11922 (A0A4R2N490)
  GMP + diphosphate = guanine + 5-phospho-alpha-D-ribose 1-diphosphate [RHEA:25424]
  IMP + diphosphate = hypoxanthine + 5-phospho-alpha-D-ribose 1-diphosphate [RHEA:17973]
